Pathway: One carbon pool by folate - Aquimarina muelleri
KEGG pathway amue00670
Organism: Aquimarina muelleri (Prokaryotes > Bacteria > Bacteroidota > Aquimarina)
The steps and any description are KEGG's general ones. This genome's genes are matched to them by orthology.
Only part of this genome's gene assignments is listed here.
Class: Metabolism > Metabolism of cofactors and vitamins

[Methionine degradation (module M00035, partly present)]
1) L-Methionine => S-Adenosyl-L-methionine. Orthophosphate + Diphosphate + S-Adenosyl-L-methionine <=> ATP + L-Methionine + H2O (R00177, EC 2.5.1.6). Catalysed by S-adenosylmethionine synthetase: metK (ACSTS3_13265).
2) S-Adenosyl-L-methionine => S-Adenosyl-L-homocysteine. Reaction R04858.
3) S-Adenosyl-L-homocysteine => L-Homocysteine. S-Adenosyl-L-homocysteine + H2O <=> Adenosine + L-Homocysteine (R00192, EC 3.13.2.1). Catalysed by adenosylhomocysteinase: ahcY (ACSTS3_19275).
4) L-Serine + L-Homocysteine => L-Cystathionine. Reaction R01290.

[Further reactions]
* Tetrahydrofolate <=> 5,10-Methylenetetrahydrofolate. 5,10-Methylenetetrahydrofolate + Glycine + H2O <=> Tetrahydrofolate + L-Serine (R00945, EC 2.1.2.1). Catalysed by glycine hydroxymethyltransferase: glyA (ACSTS3_03175), glyA (ACSTS3_14750).
* Tetrahydrofolate <=> 5,10-Methylenetetrahydrofolate. [Protein]-S8-aminomethyldihydrolipoyllysine + Tetrahydrofolate <=> Dihydrolipoylprotein + 5,10-Methylenetetrahydrofolate + Ammonia (R04125, EC 2.1.2.10). Catalysed by glycine cleavage system T protein (aminomethyltransferase): gcvT (ACSTS3_05815), gcvT (ACSTS3_14760).
* 5,10-Methylenetetrahydrofolate => 5-Methyltetrahydrofolate. 5-Methyltetrahydrofolate + NAD+ <=> 5,10-Methylenetetrahydrofolate + NADH + H+ (R07168, EC 1.5.1.54). Catalysed by methylenetetrahydrofolate reductase (NADH): metF (ACSTS3_13150).
* 5,10-Methenyltetrahydrofolate => Folinic acid. Folinic acid <=> 5,10-Methenyltetrahydrofolate + H2O (R02300, EC 2.1.2.10). Catalysed by glycine cleavage system T protein (aminomethyltransferase): gcvT.
* 5,10-Methenyltetrahydrofolate => Tetrahydrofolate. 5'-Phosphoribosylglycinamide + 5,10-Methenyltetrahydrofolate + H2O <=> 5'-Phosphoribosyl-N-formylglycinamide + Tetrahydrofolate (R04326, EC 2.1.2.2). Catalysed by phosphoribosylglycinamide formyltransferase 1: purN (ACSTS3_18205).
* 10-Formyltetrahydrofolate => Tetrahydrofolate. 10-Formyltetrahydrofolate + H2O <=> Formate + Tetrahydrofolate (R00944, EC 3.5.1.10). Catalysed by formyltetrahydrofolate deformylase: purU (ACSTS3_02030).
* 10-Formyltetrahydrofolate <=> Tetrahydrofolate. 10-Formyltetrahydrofolate + 5'-Phosphoribosylglycinamide <=> Tetrahydrofolate + 5'-Phosphoribosyl-N-formylglycinamide (R04325, EC 2.1.2.2). Catalysed by phosphoribosylglycinamide formyltransferase 1: purN.
* 10-Formyltetrahydrofolate <=> Tetrahydrofolate. 10-Formyltetrahydrofolate + 1-(5'-Phosphoribosyl)-5-amino-4-imidazolecarboxamide <=> Tetrahydrofolate + 1-(5'-Phosphoribosyl)-5-formamido-4-imidazolecarboxamide (R04560, EC 2.1.2.3). Catalysed by phosphoribosylaminoimidazolecarboxamide formyltransferase / IMP cyclohydrolase: purH (ACSTS3_15400).

[Other genes on the map]
* lpdA (ACSTS3_03370): dihydrolipoyl dehydrogenase [K00382; EC 1.8.1.4]
* lpdA (ACSTS3_05915): dihydrolipoyl dehydrogenase [K00382; EC 1.8.1.4]
* gcvH (ACSTS3_14765): glycine cleavage system H protein [K02437]
* gcvH (ACSTS3_14875): glycine cleavage system H protein [K02437]
